EMBL GEMs Alkalibacter saccharofermentans DSM 14828: Butanoate metabolism
Organism: Alkalibacter saccharofermentans DSM 14828
4 reactions and 2 genes.
The model file names no subsystems; reactions are grouped by the subsystem or pathway that their identifiers have in BiGG, VMH, KEGG or MetaCyc, so a group may be only a fragment of its pathway.

1. R R  butanediol dehydrogenase (BTDD_RR), EC 1.1.1.4
   NAD+ + R R 2 3 Butanediol ⇌ H+ + NADH + R Acetoin  (cytosol)
   Genes: WP_084116857.1

2. Butyrate kinase (BUTKr), EC 2.7.2.7
   ATP + Butyrate (n-C4:0) → ADP + Butanoyl phosphate  (cytosol)
   Genes: WP_073269793.1

3. Phosphate butyryltransferase (PBUTT), EC 2.3.1.19
   Butanoyl-CoA + Phosphate ⇌ CoA + Butanoyl phosphate  (cytosol)

4. HCO3 equilibration reaction (HCO3E), EC 4.2.1.1
   CO2 + H2O ⇌ H+ + Bicarbonate  (cytosol)
   Genes: none (spontaneous)